Gluconeogenesis in Diplocarpon coronariae

Class: Carbohydrate biosynthesis. Proteins placed by automatic annotation (unreviewed entries).

Member: triose-phosphate isomerase (EC 5.3.1.1). Genes: B2J93_2812 (A0A218Z0W2)
  D-glyceraldehyde 3-phosphate = dihydroxyacetone phosphate [RHEA:18585]
Member: phosphoenolpyruvate carboxykinase (ATP) (EC 4.1.1.49). Genes: B2J93_1537 (A0A218Z480)
  oxaloacetate + ATP = phosphoenolpyruvate + ADP + CO2 [RHEA:18617]
Member: pyruvate carboxylase (EC 6.4.1.1). Genes: B2J93_9010 (A0A218ZHT8)
  hydrogencarbonate + pyruvate + ATP = oxaloacetate + ADP + phosphate + H(+) [RHEA:20844]
